A KEGG organism pathway
Organism: Kryptolebias marmoratus (mangrove rivulus) (Eukaryotes > Animals > Fishes > other Teleostei)
Derived from the reference map by orthology, which does not show that the pathway is active here.

## Interactions and regulation (reference wiring, genes placed by orthology)
  Key: -> activation, -| inhibition, => induced expression, =| repressed expression, --- binding, -+- dissociation, ..> indirect effect, -/- lost interaction, ... state change.
  atm phosphorylates 108246763 [BRCA1]
  108246763 [BRCA1] --- brip1; bard1; rbbp8; palb2; abraxas1
  108246763 [BRCA1] is linked to brca2 (relation type not given)
  rbbp8 --- mre11a
  brip1 --- topbp1
  palb2 --- brca2
  rad50 --- mre11a; rbbp8
  rad50 is linked to nbn (relation type not given)
  babam1 --- babam2; brcc3; abraxas1
  babam1 is linked to uimc1 (relation type not given)
  sycp3 -| brca2

## Genes
  108245763: polyribonucleotide nucleotidyltransferase 1, mitochondrial [K00962; EC 2.7.7.8]
  cdk1 (108245686): cyclin-dependent kinase 1 [K02087; EC 2.7.11.22, 2.7.11.23]
  cdk2 (108235601): cyclin-dependent kinase 2 [K02206; EC 2.7.11.22]
  mcm5 (108236088): DNA replication licensing factor MCM5 [K02209; EC 5.6.2.3]
  mcm7 (108231150): DNA replication licensing factor MCM7 isoform X1 [K02210; EC 5.6.2.3]
  mcm4 (108241641): DNA replication licensing factor MCM4 [K02212; EC 5.6.2.3]
  chek1 (108236904): serine/threonine-protein kinase Chk1 [K02216; EC 2.7.11.1]
  pold1 (108242941): DNA polymerase delta catalytic subunit [K02327; EC 2.7.7.7]
  pold2 (108236532): DNA polymerase delta subunit 2 [K02328]
  mcm2 (108243632): DNA replication licensing factor MCM2 [K02540; EC 5.6.2.3]
  mcm3 (108245449): DNA replication licensing factor MCM3 [K02541; EC 5.6.2.3]
  mcm6 (108238313): DNA replication licensing factor MCM6 [K02542; EC 5.6.2.3]
  rad1 (108231086): cell cycle checkpoint protein RAD1 [K02830; EC 3.1.11.2]
  ssbp1 (108233195): single-strand DNA-binding protein [K03111]
  top3a (108236251): DNA topoisomerase 3-alpha [K03165; EC 5.6.2.1]
  top3b (108245635): DNA topoisomerase 3-beta-1 [K03165; EC 5.6.2.1]
  pold3 (108232761): DNA polymerase delta subunit 3 [K03504]
  pold4 (108247509): DNA polymerase delta subunit 4 [K03505]
  tp53 (108228351): cellular tumor antigen p53 isoform X1 [K04451]
  rad51 (108249975): DNA repair protein RAD51 homolog 1 [K04482]
  atm (108238195): serine-protein kinase ATM isoform X1 [K04728; EC 2.7.11.1]
  atr (108251484): serine/threonine-protein kinase ATR [K06640; EC 2.7.11.1]
  chek2 (108248076): serine/threonine-protein kinase Chk2 isoform X1 [K06641; EC 2.7.11.1]
  rad17 (108248344): cell cycle checkpoint protein [K06662]
  rpa1 (108246311): replication protein A 70 kDa DNA-binding subunit [K07466]
  108248486: replication protein A 70 kDa DNA-binding subunit isoform X1 [K07466]
  mlh1 (108240699): DNA mismatch repair protein MLH1 [K08734]
  msh6 (108234081): DNA mismatch repair protein MSH6 [K08737]
  brca2 (108235962): breast cancer type 2 susceptibility protein [K08775]
  mus81 (108250896): crossover junction endonuclease MUS81 [K08991; EC 3.1.22.-]
  slx4 (108241434): structure-specific endonuclease subunit SLX4 [K10484]
  ube2nb (108235081): ubiquitin-conjugating enzyme E2Nb [K10580; EC 2.3.2.23]
  ube2na (108239908): ubiquitin-conjugating enzyme E2Na [K10580; EC 2.3.2.23]
  herc2 (108240190): E3 ubiquitin-protein ligase HERC2 [K10595; EC 2.3.2.26]
  108246763: breast cancer type 1 susceptibility protein homolog isoform X1 [K10605; EC 2.3.2.27]
  rad18 (108235555): E3 ubiquitin-protein ligase RAD18 isoform X1 [K10627; EC 2.3.2.27]
  rnf8 (108233363): E3 ubiquitin-protein ligase rnf8 isoform X1 [K10667; EC 2.3.2.27]
  bard1 (108240396): BRCA1-associated RING domain protein 1 [K10683]
  108229188: ubiquitin-conjugating enzyme E2 variant [K10704]
  ube2v2 (108241721): ubiquitin-conjugating enzyme E2 variant [K10704]
  ube2v1 (108249566): ubiquitin-conjugating enzyme E2 variant [K10704]
  topbp1 (108230234): topoisomerase (DNA) II binding protein 1 [K10728]
  recql4 (108238417): ATP-dependent DNA helicase Q4 [K10730; EC 5.6.2.4]
  rpa2 (108235322): replication factor A2 [K10739]
  108248126: replication factor A2 [K10739]
  rpa3 (108229197): replication factor A3 [K10740]
  dna2 (108237303): DNA replication ATP-dependent helicase/nuclease DNA2 [K10742; EC 5.6.2.3, 3.1.-.-]
  exo1 (108243643): exonuclease 1 [K10746; EC 3.1.-.-]
  lig1 (108232929): DNA ligase 1 isoform X1 [K10747; EC 6.5.1.1, 6.5.1.6, 6.5.1.7]
  mre11a (108243503): double-strand break repair protein MRE11 [K10865]
  rad50 (108239011): DNA repair protein RAD50 [K10866; EC 3.6.-.-]
  nbn (108241143): nibrin [K10867]
  rad51c (108251237): RAD51-like protein 2 [K10870]
  rad51d (108243606): RAD51-like protein 3 [K10871]
  rad52 (108230044): DNA repair and recombination protein RAD52 [K10873]
  rad54l (108248748): DNA repair and recombination protein RAD54 and RAD54-like protein [K10875; EC 5.6.2.-]
  rad54b (108241099): DNA repair and recombination protein RAD54B [K10877; EC 5.6.2.-]
  xrcc2 (108229260): DNA-repair protein XRCC2 [K10879]
  xrcc3 (108249117): DNA-repair protein XRCC3 [K10880]
  fancm (108234629): fanconi anemia group M protein [K10896]
  palb2 (108240989): partner and localizer of BRCA2 [K10897]
  blm (108229851): Bloom syndrome protein homolog isoform X1 [K10901; EC 5.6.2.4]
  recql5 (108242997): ATP-dependent DNA helicase Q5 isoform X4 [K10902; EC 5.6.2.4]
  hus1 (108246403): HUS1 checkpoint protein [K10903]
  108244941: ATR interacting protein [K10905]
  rmi1 (108234459): RecQ-mediated genome instability protein 1 [K10990]
  rad9a (108243047): cell cycle checkpoint control protein RAD9A isoform X1 [K10994; EC 3.1.11.2]
  rtel1 (108250890): regulator of telomere elongation helicase 1 isoform X1 [K11136; EC 5.6.2.3]
  108238083: core histone macro-H2A.1 isoform X1 [K11251]
  pds5a (108231217): sister chromatid cohesion protein PDS5 [K11267]
  pds5b (108237000): sister chromatid cohesion protein PDS5 [K11267]
  108237246: histone H1.0-B [K11275]
  108244798: histone H1 [K11275]
  108247219: histone H1-like [K11275]
  brcc3 (108250550): lys-63-specific deubiquitinase BRCC36 [K11864; EC 3.4.19.-]
  babam2 (108245070): BRISC and BRCA1-A complex member 2 [K12173]
  slx1b (108242278): structure-specific endonuclease subunit SLX1 [K15078; EC 3.6.1.-]
  pif1 (108244497): ATP-dependent DNA helicase PIF1 isoform X2 [K15255; EC 5.6.2.3]
  gen1 (108240086): holliday junction resolvase GEN1/YEN1 [K15338; EC 3.1.-.-]
  brip1 (108239338): Fanconi anemia group J protein [K15362; EC 5.6.2.3]
  rmi2 (108243726): RecQ-mediated genome instability protein 2 [K15365]
  pias4a (108230852): E3 SUMO-protein ligase PIAS4-A [K16065; EC 2.3.2.27]
  sycp3 (108250129): synaptonemal complex protein 3 [K19528]
  rbbp8 (108245410): DNA endonuclease RBBP8 [K20773; EC 3.1.-.-]
  abraxas1 (108242524): BRCA1-A complex subunit Abraxas [K20774]
  uimc1 (108243583): BRCA1-A complex subunit RAP80 [K20775]
  babam1 (108238386): BRISC and BRCA1-A complex member 1 [K20776]
  rnf168 (108250976): E3 ubiquitin-protein ligase rnf168 [K20779; EC 2.3.2.31]
  mdc1 (108235375): mediator of DNA damage checkpoint protein 1 [K20780]
  tp53bp1 (108249220): tumor suppressor p53-binding protein 1 [K20915]
  nsmce2 (108232184): E3 SUMO-protein ligase NSE2 [K22756; EC 2.3.2.-]
  fignl1 (108247177): fidgetin-like protein 1 [K22766; EC 5.6.2.-]
  smc5 (108244556): structural maintenance of chromosomes protein 5 [K22803]
  smc6 (108239091): structural maintenance of chromosomes protein 6 [K22804]
  spidr (108241691): DNA repair-scaffolding protein [K22806]
  nsmce1 (108241474): non-structural maintenance of chromosomes element 1 homolog [K22817; EC 2.3.2.27]
  ndnl2 (108249712): non-structural maintenance of chromosomes element 3 [K22823]
  nsmce4a (108234063): non-structural maintenance of chromosomes element 4 [K22825]
  zswim7 (108233921): zinc finger SWIM domain-containing protein 7 [K25770]

Name of this pathway: Homologous recombination - Kryptolebias marmoratus (mangrove rivulus)
KEGG pathway kmr03440
Class: Genetic Information Processing > Replication and repair
